One subsystem of cokagem C.okamuranus carotenoid curated, a genome-scale metabolic model of Cladosiphon okamuranus: 6 reactions and 20 genes.

reaction | equation | compartment | EC | gene rule | PMID
malate dehydrogenase (decarboxylating) (NAD+) | (S)-malate + NAD+ → CO2 + NADH + pyruvate | cytosol | - | (g5462.t1) or (g10342.t1) or (g10342.t2) or (g8130.t1) or (g9346.t1) | -
pyruvate dehydrogenase (NAD+) | NAD+ + CoA + pyruvate → acetyl-CoA + CO2 + NADH | cytosol | - | (g11188.t1) or (g16637.t1) or (g14052.t1) or (g9024.t1) or (g14372.t1) or (g3821.t1) or (g6722.t1) or (g6561.t1) | -
fumarase C | (S)-malate ⇌ fumarate + H2O | cytosol | - | (g3749.t1) or (g15112.t1) | -
methylmalonyl-CoA mutase | (R)-methylmalonyl-CoA ⇌ succinyl-CoA | cytosol | - | (g15995.t2) or (g15995.t1) | -
succinyl-CoA synthetase | CoA + ATP + succinate ⇌ succinyl-CoA + phosphate + ADP | cytosol | - | g8955.t1 | -
propionyl-CoA carboxylase | ATP + hydrogencarbonate + propanoyl-CoA ⇌ phosphate + (S)-methylmalonyl-CoA + H+ + ADP | cytosol | - | (g8360.t1) or (g8467.t1) | -

Subsystem: anaerobic energy metabolism (invertebrates, mitochondrial)